# Exopolysaccharide biosynthesis - Staphylococcus muscae
KEGG pathway smus00543
Organism: Staphylococcus muscae (Prokaryotes > Bacteria > Bacilli > Staphylococcus)
Derived from the reference map by orthology, which does not show that the pathway is active here.
Only part of this genome's gene assignments is listed here.
Class: Metabolism > Glycan biosynthesis and metabolism

Genes
  cysE (C7J88_08085): serine O-acetyltransferase [K00640; EC 2.3.1.30]
  C7J88_09150: undecaprenyl/decaprenyl-phosphate alpha-N-acetylglucosaminyl 1-phosphate transferase [K02851; EC 2.7.8.33, 2.7.8.35]
